CDP-diacylglycerol biosynthesis in Algoriphagus machipongonensis

Class: Phospholipid metabolism. Proteins placed by automatic annotation (unreviewed entries).

Sub-pathway: CDP-diacylglycerol from sn-glycerol 3-phosphate
Step 3 of 3: phosphatidate cytidylyltransferase (EC 2.7.7.41). Genes: ALPR1_04075 (A3HW68)
  a 1,2-diacyl-sn-glycero-3-phosphate + CTP + H(+) = a CDP-1,2-diacyl-sn-glycerol + diphosphate [RHEA:16229]
